MapMan bin: RNA processing > RNA homeostasis > Exosome complex > associated co-factor activities > regulatory cofactor (RST1)
Species: Zea mays
Database: MapMan bin assignment (MapMan store resource 537)
Identifier: 16.4.2.2.7
Parent bin: RNA processing > RNA homeostasis > Exosome complex > associated co-factor activities

Genes assigned to this bin (1):
- LOC103649701 (protein RST1)
